Pathway: Tyrosine metabolism - Python bivittatus (Burmese python)
KEGG pathway pbi00350
Organism: Python bivittatus (Burmese python) (Eukaryotes > Animals > Reptiles > Squamata)
Projected from a reference pathway through KEGG orthologs, so not all of it need apply to this organism.
Class: Metabolism > Amino acid metabolism

Tyrosine degradation, tyrosine => homogentisate (module M00044, complete in this genome):
Step 1: L-Tyrosine => 3-(4-Hydroxyphenyl)pyruvate. L-Tyrosine + 2-Oxoglutarate <=> 3-(4-Hydroxyphenyl)pyruvate + L-Glutamate (R00734, EC 2.6.1.1, 2.6.1.5). Catalysed by tyrosine aminotransferase: TAT (103062948); aspartate aminotransferase, cytoplasmic: GOT1 (103056766), GOT1L1 (103063653); aspartate aminotransferase, mitochondrial: GOT2 (103065920). Alternatively: L-Tyrosine + H2O + Oxygen <=> 3-(4-Hydroxyphenyl)pyruvate + Ammonia + Hydrogen peroxide (R00729, EC 1.4.3.2). Catalysed by L-amino-acid oxidase: 103058185, 103053826, 103050915.
Step 2: 3-(4-Hydroxyphenyl)pyruvate => Homogentisate. 3-(4-Hydroxyphenyl)pyruvate + Oxygen <=> Homogentisate + CO2 (R02521, EC 1.13.11.27). Catalysed by 4-hydroxyphenylpyruvate dioxygenase: HPD (103060767).
Step 3: Homogentisate => 4-Maleylacetoacetate. Homogentisate + Oxygen <=> 4-Maleylacetoacetate (R02519, EC 1.13.11.5). Catalysed by homogentisate 1,2-dioxygenase: HGD (103067680).
Step 4: 4-Maleylacetoacetate <=> 4-Fumarylacetoacetate (R03181, EC 5.2.1.2). Catalysed by maleylacetoacetate isomerase: GSTZ1 (103055848).
Step 5: 4-Fumarylacetoacetate => Acetoacetate + Fumarate. Acetoacetate + Fumarate <=> 4-Fumarylacetoacetate + H2O (R01364, EC 3.7.1.2). Catalysed by fumarylacetoacetase: FAH (103060226).

Catecholamine biosynthesis, tyrosine => dopamine => noradrenaline => adrenaline (module M00042, complete in this genome):
Step 1: L-Tyrosine => 3,4-Dihydroxy-L-phenylalanine. L-Tyrosine + Oxygen <=> 3,4-Dihydroxy-L-phenylalanine + H2O (R00731, EC 1.14.18.1). Catalysed by tyrosinase: TYR (103060005), TYR (103063605). Alternatively: Tetrahydrobiopterin + L-Tyrosine + Oxygen <=> 3,4-Dihydroxy-L-phenylalanine + Dihydrobiopterin + H2O (R01815, EC 1.14.16.2). Catalysed by tyrosine 3-monooxygenase: TH (103061496), 103048677.
Step 2: 3,4-Dihydroxy-L-phenylalanine => Dopamine. 3,4-Dihydroxy-L-phenylalanine <=> Dopamine + CO2 (R02080, EC 4.1.1.28). Catalysed by aromatic-L-amino-acid/L-tryptophan decarboxylase: DDC (103055744).
Step 3: Dopamine => L-Noradrenaline. Dopamine + 2 Ascorbate + Oxygen <=> L-Noradrenaline + 2 Monodehydroascorbate + H2O (R02535, EC 1.14.17.1). Catalysed by dopamine beta-monooxygenase: DBH (103050577).
Step 4: L-Noradrenaline => L-Adrenaline. S-Adenosyl-L-methionine + L-Noradrenaline <=> S-Adenosyl-L-homocysteine + L-Adrenaline (R02533, EC 2.1.1.28). Catalysed by phenylethanolamine N-methyltransferase: PNMT (103057808).

Thyroid hormone biosynthesis, tyrosine => triiodothyronine/thyroxine (module M00043, complete in this genome):
Step 1: L-Tyrosine => 3-Iodo-L-tyrosine. Hydroiodic acid + 3-Iodo-L-tyrosine <=> Iodine + L-Tyrosine (R03539, EC 1.11.1.8). Catalysed by thyroid peroxidase: TPO (103055216).
Step 2: 3-Iodo-L-tyrosine => 3,5-Diiodo-L-tyrosine. Hydroiodic acid + 3,5-Diiodo-L-tyrosine <=> 3-Iodo-L-tyrosine + Iodine (R03973, EC 1.11.1.8). Catalysed by thyroid peroxidase: TPO.
Step 3: 3,5-Diiodo-L-tyrosine => Triiodothyronine. 3-Iodo-L-tyrosine + 3,5-Diiodo-L-tyrosine + Hydrogen peroxide <=> Triiodothyronine + Dehydroalanine + 2 H2O (R03953, EC 1.11.1.8). Catalysed by thyroid peroxidase: TPO.
Step 4: From the product of step 2: 3,5-Diiodo-L-tyrosine => Thyroxine. 2 3,5-Diiodo-L-tyrosine + Hydrogen peroxide <=> Thyroxine + Dehydroalanine + 2 H2O (R03208, EC 1.11.1.8). Catalysed by thyroid peroxidase: TPO.

Further reactions:
3,4-Dihydroxyphenylacetaldehyde => 3,4-Dihydroxyphenylacetate. 3,4-Dihydroxyphenylacetaldehyde + NAD+ + H2O <=> 3,4-Dihydroxyphenylacetate + NADH + H+ (R03300, EC 1.2.1.5). Catalysed by aldehyde dehydrogenase (NAD(P)+): ALDH3B1 (103058133), 103059634, 103063313, 103048818.
3,4-Dihydroxyphenylacetate => Homovanillate. S-Adenosyl-L-methionine + 3,4-Dihydroxyphenylacetate <=> S-Adenosyl-L-homocysteine + Homovanillate (R03304, EC 2.1.1.6). Catalysed by catechol O-methyltransferase: COMT (103061670), TOMT (103051098).
3,4-Dihydroxyphenylacetaldehyde => 3,4-Dihydroxyphenylacetate. 3,4-Dihydroxyphenylacetaldehyde + NADP+ + H2O <=> 3,4-Dihydroxyphenylacetate + NADPH + H+ (R03302, EC 1.2.1.5). Catalysed by aldehyde dehydrogenase (NAD(P)+): ALDH3B1, 103059634, 103063313, 103048818.
L-Dopachrome <=> 5,6-Dihydroxyindole-2-carboxylate (R03673, EC 5.3.3.12). Catalysed by dopachrome tautomerase: DCT (103062097).
5,6-Dihydroxyindole-2-carboxylate => 5,6-Indolequinone-2-carboxylic acid. 2 5,6-Dihydroxyindole-2-carboxylate + Oxygen <=> 2 5,6-Indolequinone-2-carboxylic acid + 2 H2O (R08965, EC 1.14.18.-). Catalysed by tyrosinase-related protein 1: TYRP1 (103066366).
5,6-Dihydroxyindole => Indole-5,6-quinone. 2 5,6-Dihydroxyindole + Oxygen <=> 2 Indole-5,6-quinone + 2 H2O (R04884, EC 1.14.18.1). Catalysed by tyrosinase: TYR.
L-Tyrosine => Tyramine. L-Tyrosine <=> Tyramine + CO2 (R00736, EC 4.1.1.28). Catalysed by aromatic-L-amino-acid/L-tryptophan decarboxylase: DDC.
Tyramine => 4-Hydroxyphenylacetaldehyde. Tyramine + H2O + Oxygen <=> 4-Hydroxyphenylacetaldehyde + Ammonia + Hydrogen peroxide (R02382, EC 1.4.3.21, 1.4.3.4). Catalysed by monoamine oxidase: 103061946, 103050194; primary-amine oxidase: 103052671, 103048487, 103048718, 103064670, 103061474, 103057770, 103065944, 103065948.
4-Hydroxyphenylacetaldehyde <=> 4-Hydroxyphenylacetate. 4-Hydroxyphenylacetaldehyde + NAD+ + H2O <=> 4-Hydroxyphenylacetate + NADH + H+ (R02695, EC 1.2.1.5). Catalysed by aldehyde dehydrogenase (NAD(P)+): ALDH3B1, 103059634, 103063313, 103048818.
3-Fumarylpyruvate => Pyruvate + Fumarate. 3-Fumarylpyruvate + H2O <=> Fumarate + Pyruvate (R01085, EC 3.7.1.5). Catalysed by acylpyruvate hydrolase: FAHD1 (103060707).
Gentisate aldehyde => 2,5-Dihydroxybenzoate. 2,5-Dihydroxybenzoate + Hydrogen peroxide <=> Gentisate aldehyde + Oxygen + H2O (R02657, EC 1.2.3.1). Catalysed by aldehyde oxidase: AOX1 (103048615).
4-Hydroxyphenylacetaldehyde <=> 4-Hydroxyphenylacetate. 4-Hydroxyphenylacetaldehyde + NADP+ + H2O <=> 4-Hydroxyphenylacetate + NADPH + H+ (R02697, EC 1.2.1.5). Catalysed by aldehyde dehydrogenase (NAD(P)+): ALDH3B1, 103059634, 103063313, 103048818.
L-Tyrosine => Dopaquinone. 3,4-Dihydroxy-L-phenylalanine + L-Tyrosine + Oxygen <=> Dopaquinone + 3,4-Dihydroxy-L-phenylalanine + H2O (R02078, EC 1.14.18.1). Catalysed by tyrosinase: TYR.
Dopamine => 3,4-Dihydroxyphenylacetaldehyde. Dopamine + H2O + Oxygen <=> 3,4-Dihydroxyphenylacetaldehyde + Ammonia + Hydrogen peroxide (R04300, EC 1.4.3.21, 1.4.3.4). Catalysed by monoamine oxidase: 103061946, 103050194; primary-amine oxidase: 103052671, 103048487, 103048718, 103064670, 103061474, 103057770, 103065944, 103065948.
Dopamine => 3-Methoxytyramine. S-Adenosyl-L-methionine + Dopamine <=> S-Adenosyl-L-homocysteine + 3-Methoxytyramine (R04301, EC 2.1.1.6). Catalysed by catechol O-methyltransferase: COMT, TOMT.
3-Methoxytyramine => 3-Methoxy-4-hydroxyphenylacetaldehyde. 3-Methoxytyramine + H2O + Oxygen <=> 3-Methoxy-4-hydroxyphenylacetaldehyde + Hydrogen peroxide + Ammonia (R04890, EC 1.4.3.4). Catalysed by monoamine oxidase: 103061946, 103050194.
3-Methoxy-4-hydroxyphenylacetaldehyde => Homovanillate. 3-Methoxy-4-hydroxyphenylacetaldehyde + NAD+ + H2O <=> Homovanillate + NADH + H+ (R04888, EC 1.2.1.5). Catalysed by aldehyde dehydrogenase (NAD(P)+): ALDH3B1, 103059634, 103063313, 103048818.
3-Methoxy-4-hydroxyphenylacetaldehyde => Homovanillate. 3-Methoxy-4-hydroxyphenylacetaldehyde + NADP+ + H2O <=> Homovanillate + NADPH + H+ (R04889, EC 1.2.1.5). Catalysed by aldehyde dehydrogenase (NAD(P)+): ALDH3B1, 103059634, 103063313, 103048818.
L-Noradrenaline => 3,4-Dihydroxymandelaldehyde. L-Noradrenaline + H2O + Oxygen <=> 3,4-Dihydroxymandelaldehyde + Ammonia + Hydrogen peroxide (R02532, EC 1.4.3.4). Catalysed by monoamine oxidase: 103061946, 103050194.
3,4-Dihydroxymandelaldehyde <=> 3,4-Dihydroxymandelate. 3,4-Dihydroxymandelaldehyde + NAD+ + H2O <=> 3,4-Dihydroxymandelate + NADH + H+ (R04882, EC 1.2.1.5). Catalysed by aldehyde dehydrogenase (NAD(P)+): ALDH3B1, 103059634, 103063313, 103048818.
3,4-Dihydroxymandelate <=> 3-Methoxy-4-hydroxymandelate. S-Adenosyl-L-methionine + 3,4-Dihydroxymandelate <=> S-Adenosyl-L-homocysteine + 3-Methoxy-4-hydroxymandelate (R04887, EC 2.1.1.6). Catalysed by catechol O-methyltransferase: COMT, TOMT.
3,4-Dihydroxymandelaldehyde <=> 3,4-Dihydroxymandelate. 3,4-Dihydroxymandelaldehyde + NADP+ + H2O <=> 3,4-Dihydroxymandelate + NADPH + H+ (R04883, EC 1.2.1.5). Catalysed by aldehyde dehydrogenase (NAD(P)+): ALDH3B1, 103059634, 103063313, 103048818.
L-Noradrenaline => L-Normetanephrine. S-Adenosyl-L-methionine + L-Noradrenaline <=> S-Adenosyl-L-homocysteine + L-Normetanephrine (R02534, EC 2.1.1.6). Catalysed by catechol O-methyltransferase: COMT, TOMT.
L-Normetanephrine => 3-Methoxy-4-hydroxyphenylglycolaldehyde. L-Normetanephrine + H2O + Oxygen <=> 3-Methoxy-4-hydroxyphenylglycolaldehyde + Ammonia + Hydrogen peroxide (R04893, EC 1.4.3.4). Catalysed by monoamine oxidase: 103061946, 103050194.
3-Methoxy-4-hydroxyphenylglycolaldehyde => 3-Methoxy-4-hydroxymandelate. 3-Methoxy-4-hydroxyphenylglycolaldehyde + NAD+ + H2O <=> 3-Methoxy-4-hydroxymandelate + NADH + H+ (R04891, EC 1.2.1.5). Catalysed by aldehyde dehydrogenase (NAD(P)+): ALDH3B1, 103059634, 103063313, 103048818.
3-Methoxy-4-hydroxyphenylglycolaldehyde => 3-Methoxy-4-hydroxymandelate. 3-Methoxy-4-hydroxyphenylglycolaldehyde + NADP+ + H2O <=> 3-Methoxy-4-hydroxymandelate + NADPH + H+ (R04892, EC 1.2.1.5). Catalysed by aldehyde dehydrogenase (NAD(P)+): ALDH3B1, 103059634, 103063313, 103048818.
L-Adrenaline => 3,4-Dihydroxymandelaldehyde. L-Adrenaline + H2O + Oxygen <=> 3,4-Dihydroxymandelaldehyde + Methylamine + Hydrogen peroxide (R02919, EC 1.4.3.4). Catalysed by monoamine oxidase: 103061946, 103050194.
L-Adrenaline => L-Metanephrine. S-Adenosyl-L-methionine + L-Adrenaline <=> S-Adenosyl-L-homocysteine + L-Metanephrine (R02920, EC 2.1.1.6). Catalysed by catechol O-methyltransferase: COMT, TOMT.
L-Metanephrine => 3-Methoxy-4-hydroxyphenylglycolaldehyde. L-Metanephrine + H2O + Oxygen <=> 3-Methoxy-4-hydroxyphenylglycolaldehyde + Hydrogen peroxide + Methylamine (R04894, EC 1.4.3.4). Catalysed by monoamine oxidase: 103061946, 103050194.
3,4-Dihydroxyphenylethyleneglycol <=> 3,4-Dihydroxymandelaldehyde. 3,4-Dihydroxyphenylethyleneglycol + NAD+ <=> 3,4-Dihydroxymandelaldehyde + NADH + H+ (R04880, EC 1.1.1.1). Catalysed by S-(hydroxymethyl)glutathione dehydrogenase / alcohol dehydrogenase: 103067637; alcohol dehydrogenase 1/7: 103066232, 103066617, 103066859, 103067257.
3,4-Dihydroxyphenylethyleneglycol => 3-Methoxy-4-hydroxyphenylethyleneglycol. S-Adenosyl-L-methionine + 3,4-Dihydroxyphenylethyleneglycol <=> S-Adenosyl-L-homocysteine + 3-Methoxy-4-hydroxyphenylethyleneglycol (R04881, EC 2.1.1.6). Catalysed by catechol O-methyltransferase: COMT, TOMT.

Compounds on the reference map, across all species:
Pyruvate; Succinate; L-Tyrosine; Fumarate; Phenol; Acetoacetate; Succinate semialdehyde; 3,4-Dihydroxy-L-phenylalanine; Tyramine; Hydroquinone; Homogentisate; L-Noradrenaline; 2,5-Dihydroxybenzoate; 4-Hydroxyphenylacetate; L-Adrenaline; 4-Coumarate; Dopaquinone; 4-Maleylacetoacetate; 3,5-Diiodo-L-tyrosine; 4-Fumarylacetoacetate; 3,4-Dihydroxyphenylacetate; 3-(4-Hydroxyphenyl)pyruvate; Maleic acid; L-Dopachrome; Thyroxine; Rosmarinate; Maleylpyruvate; N-Methyltyramine; Triiodothyronine; 3-Fumarylpyruvate; 3-Iodo-L-tyrosine; 2-Oxohept-3-enedioate; 4-Chlorophenylacetate; Dopamine; 4-Hydroxyphenylacetaldehyde; (R)-3-(4-Hydroxyphenyl)lactate; 3,4-Dihydroxyphenylacetaldehyde; 3-(3,4-Dihydroxyphenyl)pyruvate; 5-Carboxy-2-oxohept-3-enedioate; 5,6-Dihydroxyindole-2-carboxylate; 5-Carboxymethyl-2-hydroxymuconate; 3-Amino-3-(4-hydroxyphenyl)propanoate; 2-Hydroxy-5-carboxymethylmuconate semialdehyde; 4-(L-Alanin-3-yl)-2-hydroxy-cis,cis-muconate 6-semialdehyde; 5-(L-Alanin-3-yl)-2-hydroxy-cis,cis-muconate 6-semialdehyde; 4-Hydroxyphenylacetyl-CoA; 2-Hydroxy-3-(4-hydroxyphenyl)propenoate; 3,4-Dihydroxyphenylethyleneglycol; 3,4-Dihydroxymandelaldehyde; 5,6-Dihydroxyindole; Indole-5,6-quinone; 3,4-Dihydroxymandelate; 3-Methoxy-4-hydroxyphenylacetaldehyde; Homovanillate; 3-Methoxy-4-hydroxyphenylglycolaldehyde; 3-Methoxy-4-hydroxymandelate; Gentisate aldehyde; 3-Methoxytyramine; L-Metanephrine; L-Normetanephrine; 3-Hydroxyphenylacetate; 3-Methoxy-4-hydroxyphenylethyleneglycol; 4-Hydroxyphenylacetylglutamic acid; p-Hydroxyphenylacetylglycine; 2-Hydroxyhepta-2,4-dienedioate; 2-Carboxy-2,3-dihydro-5,6-dihydroxyindole; 4-Hydroxyphenylethanol; Salidroside; Stizolobate; Stizolobinate; Hordenine; 2,4-Dihydroxyhept-2-enedioate; 3,4-Dihydroxyphenylpropanoate; Cysteinyldopa; Phaeomelanin; Eumelanin; 5,6-Indolequinone-2-carboxylic acid; (R)-3-(3,4-Dihydroxyphenyl)lactate

Modules complete in this genome:
Thyroid hormone biosynthesis, tyrosine => triiodothyronine/thyroxine (M00043)
Catecholamine biosynthesis, tyrosine => dopamine => noradrenaline => adrenaline (M00042)
Tyrosine degradation, tyrosine => homogentisate (M00044)

Related pathways:
Citrate cycle (TCA cycle); Phenylalanine metabolism; Phenylalanine, tyrosine and tryptophan biosynthesis; Pyruvate metabolism; Butanoate metabolism
